Pathway: Atrazine degradation - Paenibacillus swuensis
KEGG pathway pswu00791
Organism: Paenibacillus swuensis (Prokaryotes > Bacteria > Bacilli > Paenibacillus)
Genes are placed on KEGG's reference pathway by orthology. The organism may not use every step.
Only part of this genome's gene assignments is listed here.
Class: Metabolism > Xenobiotics biodegradation and metabolism

## Reactions
* Urea => CO2. Urea + H2O <=> CO2 + 2 Ammonia (R00131, EC 3.5.1.5). Catalysed by urease subunit alpha: ureC (SY83_07990); urease subunit beta: SY83_07985; urease subunit gamma: SY83_07980.
* Urea => HCO3-. Urea + 2 H2O <=> HCO3- + 2 Ammonia (R13420, EC 3.5.1.5). Catalysed by urease subunit alpha: ureC; urease subunit beta: SY83_07985; urease subunit gamma: SY83_07980.
